Pathway: EGFR tyrosine kinase inhibitor resistance - Pan troglodytes (chimpanzee)
KEGG pathway ptr01521
Organism: Pan troglodytes (chimpanzee) (Eukaryotes > Animals > Mammals > Primates)
Derived from the reference map by orthology, which does not show that the pathway is active here.
Class: Human Diseases > Drug resistance: antineoplastic

EGFR is a tyrosine kinase that participates in the regulation of cellular homeostasis. EGFR also serves as a stimulus for cancer growth. EGFR gene mutations and protein overexpression, both of which activate down- stream pathways, are associated with cancers, especially lung cancer. Several tyrosine kinase inhibitor (TKI) therapies against EGFR are currently administered and are initially effective in cancer patients who have EGFR mutations or aberrant activation of EGFR. However, the development of TKI resistance is common and results in the recurrence of tumors. Studies over the last decade have identified mechanisms that drive resistance to EGFR TKI treatment. Most outstanding mechanisms are: the secondary EGFR mutation (T790M), activation of alternative pathways (c-Met, HGF, AXL), aberrance of the downstream pathways (K-RAS mutations, loss of PTEN), impairment of the EGFR-TKIs-mediated apoptosis pathway (BCL2-like 11/BIM deletion polymorphism), histologic transformation, etc.

Interactions and regulation (reference wiring, genes placed by orthology):
Key: -> activation, -| inhibition, => induced expression, =| repressed expression, --- binding, -+- dissociation, ..> indirect effect, -/- lost interaction, ... state change.
EGF -> EGFR; the complex of ERBB2 + EGFR; the complex of EGFR + ERBB3
the complex of ERBB2 + EGFR -> JAK1/JAK2; SRC; GAB1; PLCG1/PLCG2; SHC1 group (SHC1, SHC2, SHC3, SHC4)
SRC -> STAT3 (phosphorylation)
JAK1/JAK2 -> STAT3 (phosphorylation)
STAT3 --- STAT3
GAB1 -> PIK3CD group (PIK3CD, PIK3CA, PIK3CB, PIK3R2, PIK3R3, PIK3R1)
PIK3CD group -> Phosphatidylinositol-3,4,5-trisphosphate
Phosphatidylinositol-3,4,5-trisphosphate -> AKT3/AKT2/AKT1
AKT3/AKT2/AKT1 -> MTOR (phosphorylation)
AKT3/AKT2/AKT1 -| BAD; GSK3B; FOXO3 (phosphorylation)
FOXO3 => BCL2L11
MTOR -> RPS6KB1/RPS6KB2 (phosphorylation)
MTOR -| EIF4EBP1 (phosphorylation)
RPS6KB1/RPS6KB2 -> RPS6/746839 [RP-S6e]
EIF4EBP1 -| EIF4E2/EIF4E/EIF4E1B
SHC1 group -> GRB2
GRB2 -> SOS2/SOS1
SOS2/SOS1 -> HRAS/KRAS/NRAS
HRAS/KRAS/NRAS -> BRAF/RAF1/ARAF
BRAF/RAF1/ARAF -> MAP2K1/MAP2K2/100611792 [MAP2K2] (phosphorylation)
MAP2K1/MAP2K2/100611792 [MAP2K2] -> MAPK3/MAPK1 (phosphorylation)
MAPK3/MAPK1 -| BCL2L11 (phosphorylation)
BCL2L11 -> BAX
BCL2L11 -| BCL2L1; BCL2
BCL2L1 -| BAX
BCL2 -| BAX
PLCG1/PLCG2 -> Diacylglycerol
Diacylglycerol -> PRKCB/PRKCA/PRKCG
PRKCB/PRKCA/PRKCG -> BRAF/RAF1/ARAF (indirect effect)
EGFR -> JAK1/JAK2; SRC; GAB1; PLCG1/PLCG2; SHC1 group
the complex of EGFR + ERBB3 -> JAK1/JAK2; SRC; GAB1; PLCG1/PLCG2; SHC1 group
TGFA -> EGFR; the complex of ERBB2 + EGFR; the complex of EGFR + ERBB3
Gefitinib (JP19/USAN/INN) -| EGFR (missing interaction)
Erlotinib (INN) -| EGFR (missing interaction)
NRG1/NRG2 -> the complex of EGFR + ERBB3; the complex of ERBB3 + ERBB2
the complex of ERBB3 + ERBB2 -> JAK1/JAK2; SRC; GAB1; PLCG1/PLCG2; SHC1 group
PTEN/107976636 [PTEN] -| Phosphatidylinositol-3,4,5-trisphosphate (missing interaction)
HGF -> the complex of MET + ERBB3; MET
MET -> ERBB3 (phosphorylation)
MET -> JAK1/JAK2; SRC; GAB1; PLCG1/PLCG2; SHC1 group
the complex of MET + ERBB3 -> JAK1/JAK2; SRC; GAB1; PLCG1/PLCG2; SHC1 group
IGF1 -> IGF1R
IGF1R -> JAK1/JAK2; SRC; GAB1; PLCG1/PLCG2; SHC1 group
VEGFA -> KDR
KDR -> JAK1/JAK2; SRC; GAB1; PLCG1/PLCG2; SHC1 group
PDGFB group (PDGFB, PDGFA, PDGFD, PDGFC) -> PDGFRA/PDGFRB
PDGFRA/PDGFRB -> JAK1/JAK2; SRC; GAB1; PLCG1/PLCG2; SHC1 group
NF1 -| HRAS/KRAS/NRAS (missing interaction)
FGF2 -> FGFR2/FGFR3
FGFR2/FGFR3 -> JAK1/JAK2; SRC; GAB1; PLCG1/PLCG2; SHC1 group
GAS6 -> AXL
AXL -> JAK1/JAK2; SRC; GAB1; PLCG1/PLCG2; SHC1 group
IL6 -> IL6R
IL6R -> JAK1/JAK2; SRC; GAB1; PLCG1/PLCG2; SHC1 group

Genes:
PIK3CD (457922): phosphatidylinositol 4,5-bisphosphate 3-kinase catalytic subunit delta isoform isoform X1 [K00922; EC 2.7.1.153]
PIK3CA (460858): phosphatidylinositol 4,5-bisphosphate 3-kinase catalytic subunit alpha isoform [K00922; EC 2.7.1.153]
PIK3CB (471079): phosphatidylinositol 4,5-bisphosphate 3-kinase catalytic subunit beta isoform isoform X1 [K00922; EC 2.7.1.153]
107976636: LOW QUALITY PROTEIN: phosphatidylinositol 3,4,5-trisphosphate 3-phosphatase and dual-specificity protein phosphatase PTEN-like [K01110; EC 3.1.3.16, 3.1.3.48, 3.1.3.67]
PTEN (466142): phosphatidylinositol 3,4,5-trisphosphate 3-phosphatase and dual-specificity protein phosphatase PTEN isoform X1 [K01110; EC 3.1.3.16, 3.1.3.48, 3.1.3.67]
PLCG1 (458253): 1-phosphatidylinositol 4,5-bisphosphate phosphodiesterase gamma-1 isoform X1 [K01116; EC 3.1.4.11]
BAD (100615623): bcl2-associated agonist of cell death [K02158]
BAX (747093): apoptosis regulator BAX isoform X1 [K02159]
BCL2 (738409): apoptosis regulator Bcl-2 isoform X1 [K02161]
PIK3R2 (455855): phosphatidylinositol 3-kinase regulatory subunit beta [K02649]
PIK3R3 (456565): phosphatidylinositol 3-kinase regulatory subunit gamma isoform X2 [K02649]
PIK3R1 (461836): phosphatidylinositol 3-kinase regulatory subunit alpha isoform X2 [K02649]
PRKCB (453993): protein kinase C beta type isoform X2 [K02677, K19662; EC 2.7.11.13, 2.7.11.13]
PRKCA (454832): protein kinase C alpha type isoform X2 [K02677; EC 2.7.11.13]
PRKCG (456276): protein kinase C gamma type [K02677, K19663; EC 2.7.11.13, 2.7.11.13]
HRAS (466302): GTPase HRas isoform X1 [K02833]
RPS6 (469976): 40S ribosomal protein S6 [K02991]
746839: small subunit ribosomal protein S6e [K02991]
GSK3B (100616510): glycogen synthase kinase-3 beta isoform X1 [K03083; EC 2.7.11.26]
SOS2 (452897): son of sevenless homolog 2 isoform X1 [K03099]
SOS1 (459171): son of sevenless homolog 1 isoform X2 [K03099]
EIF4E2 (460015): eukaryotic translation initiation factor 4E type 2 isoform X2 [K03259]
EIF4E (461391): eukaryotic translation initiation factor 4E [K03259]
EIF4E1B (462294): eukaryotic translation initiation factor 4E type 1B isoform X1 [K03259]
EGF (461435): pro-epidermal growth factor isoform X3 [K04357]
PDGFB (458844): platelet-derived growth factor subunit B isoform X1 [K04359, K17386]
PDGFA (740202): platelet-derived growth factor subunit A isoform X2 [K04359]
EGFR (463415): epidermal growth factor receptor isoform X2 [K04361; EC 2.7.10.1]
PDGFRA (461318): platelet-derived growth factor receptor alpha isoform X1 [K04363; EC 2.7.10.1]
GRB2 (737245): growth factor receptor-bound protein 2 [K04364]
BRAF (463781): serine/threonine-protein kinase B-raf isoform X2 [K04365; EC 2.7.11.1]
RAF1 (460182): RAF proto-oncogene serine/threonine-protein kinase isoform X2 [K04366; EC 2.7.11.1]
MAP2K1 (450188): dual specificity mitogen-activated protein kinase kinase 1 [K04368; EC 2.7.12.2]
100611792: dual specificity mitogen-activated protein kinase kinase 2-like [K04369; EC 2.7.12.2]
MAP2K2 (456390): dual specificity mitogen-activated protein kinase kinase 2 isoform X1 [K04369; EC 2.7.12.2]
MAPK3 (454037): mitogen-activated protein kinase 3 isoform X1 [K04371; EC 2.7.11.24]
MAPK1 (458680): mitogen-activated protein kinase 1 [K04371; EC 2.7.11.24]
JAK2 (464979): tyrosine-protein kinase JAK2 isoform X1 [K04447; EC 2.7.10.2]
AKT3 (100609583): RAC-gamma serine/threonine-protein kinase [K04456; EC 2.7.11.1]
AKT2 (456035): RAC-beta serine/threonine-protein kinase isoform X4 [K04456; EC 2.7.11.1]
AKT1 (740898): RAC-alpha serine/threonine-protein kinase isoform X1 [K04456; EC 2.7.11.1]
BCL2L1 (458156): bcl-2-like protein 1 isoform X1 [K04570]
RPS6KB1 (468426): ribosomal protein S6 kinase beta-1 isoform X1 [K04688; EC 2.7.11.1]
RPS6KB2 (746903): ribosomal protein S6 kinase beta-2 [K04688; EC 2.7.11.1]
STAT3 (454682): signal transducer and activator of transcription 3 isoform X8 [K04692]
IL6R (469506): interleukin-6 receptor subunit alpha isoform X2 [K05055]
ERBB2 (454636): receptor tyrosine-protein kinase erbB-2 isoform X1 [K05083; EC 2.7.10.1]
ERBB3 (451980): receptor tyrosine-protein kinase erbB-3 isoform X2 [K05084; EC 2.7.10.1]
IGF1R (453676): insulin-like growth factor 1 receptor isoform X1 [K05087; EC 2.7.10.1]
PDGFRB (462188): platelet-derived growth factor receptor beta isoform X1 [K05089; EC 2.7.10.1]
FGFR2 (466220): fibroblast growth factor receptor 2 isoform X12 [K05093; EC 2.7.10.1]
FGFR3 (461067): fibroblast growth factor receptor 3 isoform X1 [K05094; EC 2.7.10.1]
KDR (461315): vascular endothelial growth factor receptor 2 [K05098; EC 2.7.10.1]
MET (463671): hepatocyte growth factor receptor precursor [K05099; EC 2.7.10.1]
AXL (456057): tyrosine-protein kinase receptor UFO isoform X1 [K05115; EC 2.7.10.1]
IL6 (463288): interleukin-6 isoform X1 [K05405]
VEGFA (736875): vascular endothelial growth factor A isoform X1 [K05448]
PDGFD (466765): platelet-derived growth factor D isoform X2 [K05450]
PDGFC (736477): platelet-derived growth factor C [K05450]
NRG1 (464102): pro-neuregulin-1, membrane-bound isoform isoform X11 [K05455]
NRG2 (100613749): pro-neuregulin-2, membrane-bound isoform isoform X3 [K05456]
IGF1 (741055): insulin-like growth factor I isoform X6 [K05459]
HGF (463503): hepatocyte growth factor isoform X3 [K05460]
GAS6 (112205222): growth arrest-specific 6 [K05464]
SRC (458229): proto-oncogene tyrosine-protein kinase Src isoform X1 [K05704; EC 2.7.10.2]
PLCG2 (454268): 1-phosphatidylinositol 4,5-bisphosphate phosphodiesterase gamma-2 isoform X1 [K05859; EC 3.1.4.11]
SHC1 (457351): SHC-transforming protein 1 isoform X7 [K06279]
MTOR (457945): serine/threonine-protein kinase mTOR isoform X1 [K07203; EC 2.7.11.1]
EIF4EBP1 (464114): eukaryotic translation initiation factor 4E-binding protein 1 [K07205]
KRAS (473387): GTPase KRas isoform X1 [K07827]
NRAS (742713): GTPase NRas [K07828]
NF1 (454566): neurofibromin isoform X11 [K08052]
TGFA (737080): transforming growth factor, alpha [K08774]
ARAF (100614256): serine/threonine-protein kinase A-Raf isoform X1 [K08845; EC 2.7.11.1]
FOXO3 (462921): forkhead box protein O3 [K09408]
GAB1 (461516): GRB2-associated-binding protein 1 isoform X2 [K09593]
JAK1 (743373): tyrosine-protein kinase JAK1 isoform X1 [K11217; EC 2.7.10.2]
BCL2L11 (459487): bcl-2-like protein 11 isoform X9 [K16341]
SHC2 (749831): LOW QUALITY PROTEIN: SHC-transforming protein 2 [K17447]
SHC3 (450176): SHC-transforming protein 3 isoform X1 [K17448]
SHC4 (453414): SHC-transforming protein 4 [K17449]
FGF2 (641462): fibroblast growth factor 2 [K18497]
